Propanoyl-CoA degradation in Lentibacter algarum

Class: Metabolic intermediate metabolism. Proteins placed by automatic annotation (unreviewed entries).

Sub-pathway: succinyl-CoA from propanoyl-CoA
Step 1 of 3: propionyl-CoA carboxylase (EC 6.4.1.3). Genes: SAMN05444486_102299 (A0A1H3K221)
  propanoyl-CoA + hydrogencarbonate + ATP = (S)-methylmalonyl-CoA + ADP + phosphate + H(+) [RHEA:23720]
